A KEGG organism pathway
Organism: Pseudomonas siliginis (Prokaryotes > Bacteria > other Gammaproteobacteria > Pseudomonas)
Derived from the reference map by orthology, which does not show that the pathway is active here.
Only part of this genome's gene assignments is listed here.

Reactions:
* Succinate + Quinone => Fumarate + Hydroquinone. Quinone + Succinate <=> Hydroquinone + Fumarate (R02164, EC 1.3.5.1). Catalysed by succinate dehydrogenase flavoprotein subunit: sdhA (NF676_08420); succinate dehydrogenase cytochrome b subunit: sdhC (NF676_08410); succinate dehydrogenase membrane anchor subunit: sdhD (NF676_08415).
* Ubiquinone + NADH + H+ => Ubiquinol + NAD+. Ubiquinone + NADH + H+ + 4 H+ <=> Ubiquinol + NAD+ + 4 H+ (R11945, EC 7.1.1.2). Catalysed by NADH-quinone oxidoreductase subunit E: nuoE (NF676_16935); NADH-quinone oxidoreductase subunit F: nuoF (NF676_16940); NADH-quinone oxidoreductase subunit G: nuoG (NF676_16945); NADH-quinone oxidoreductase subunit H: nuoH (NF676_16950); NADH-quinone oxidoreductase subunit I: nuoI (NF676_16955); NADH-quinone oxidoreductase subunit J: nuoJ (NF676_16960); NADH-quinone oxidoreductase subunit K: nuoK (NF676_16965); NADH-quinone oxidoreductase subunit L: nuoL (NF676_16970); NADH-quinone oxidoreductase subunit M: nuoM (NF676_16975); NADH-quinone oxidoreductase subunit N: nuoN (NF676_16980); NADH-quinone oxidoreductase subunit C/D: nuoC (NF676_16930).

Other genes on the map:
* ccoN (NF676_09825): cytochrome c oxidase cbb3-type subunit I [K00404; EC 7.1.1.9]
* ccoN (NF676_09845): cytochrome c oxidase cbb3-type subunit I [K00404; EC 7.1.1.9]
* ccoO (NF676_09820): cytochrome c oxidase cbb3-type subunit II [K00405]
* ccoO (NF676_09840): cytochrome c oxidase cbb3-type subunit II [K00405]
* ccoP (NF676_09810): cytochrome c oxidase cbb3-type subunit III [K00406]
* ccoP (NF676_09830): cytochrome c oxidase cbb3-type subunit III [K00406]
* NF676_09835: cbb3-type cytochrome c oxidase subunit 3 [K00407]
* petA (NF676_22370): ubiquinol-cytochrome c reductase iron-sulfur subunit [K00411; EC 7.1.1.8]
* cydB (NF676_12045): cytochrome bd ubiquinol oxidase subunit II [K00426; EC 7.1.1.7]
* cydB (NF676_23410): cytochrome bd ubiquinol oxidase subunit II [K00426; EC 7.1.1.7]
* ppk1 (NF676_26145): polyphosphate kinase [K00937; EC 2.7.4.1]
* ppa (NF676_23865): inorganic pyrophosphatase [K01507; EC 3.6.1.1]
* atpB (NF676_27490): F0F1 ATP synthase subunit A [K02108]
* atpE (NF676_27485): F-type H+-transporting ATPase subunit c [K02110]
* atpA (NF676_27470): F-type H+/Na+-transporting ATPase subunit alpha [K02111; EC 7.1.2.2, 7.2.2.1]
* atpD (NF676_27460): F-type H+/Na+-transporting ATPase subunit beta [K02112; EC 7.1.2.2, 7.2.2.1]
* atpG (NF676_27465): F-type H+-transporting ATPase subunit gamma [K02115]
* cyoE (NF676_00925): heme o synthase [K02257; EC 2.5.1.141]
* cyoE (NF676_22135): heme o synthase [K02257; EC 2.5.1.141]
* NF676_00955: cytochrome c oxidase assembly protein [K02258]
* ctaD (NF676_00960): cytochrome c oxidase subunit I [K02274; EC 7.1.1.9]
* coxB (NF676_00965): cytochrome c oxidase subunit II [K02275; EC 7.1.1.9]
* cyoA (NF676_22155): cytochrome o ubiquinol oxidase subunit II [K02297; EC 7.1.1.3]
* cyoB (NF676_22150): cytochrome o ubiquinol oxidase subunit I [K02298; EC 7.1.1.3]
* cyoC (NF676_22145): cytochrome o ubiquinol oxidase subunit III [K02299]
* cyoD (NF676_22140): cytochrome o ubiquinol oxidase subunit IV [K02300]
* NF676_16690: cytochrome c family protein [K08738]
* ppk2 (NF676_12025): polyphosphate kinase [K22468; EC 2.7.4.34]

This pathway is Oxidative phosphorylation - Pseudomonas siliginis.
KEGG pathway psii00190
Class: Metabolism > Energy metabolism

Modules complete in this genome:
* Cytochrome c oxidase, cbb3-type (M00156)
* NADH:quinone oxidoreductase, prokaryotes (M00144)
* Succinate dehydrogenase, prokaryotes (M00149)
* Cytochrome bc1 complex respiratory unit (M00151)
* Cytochrome c oxidase, prokaryotes (M00155)
* Cytochrome o ubiquinol oxidase (M00417)
* F-type ATPase, prokaryotes and chloroplasts (M00157)
